Protein lipoylation via endogenous pathway in Myotis davidii

Class: Protein modification. Proteins placed by automatic annotation (unreviewed entries).

Sub-pathway: protein N(6)-(lipoyl)lysine from octanoyl-[acyl-carrier-protein]
Step 2 of 2: lipoyl synthase (EC 2.8.1.8). Genes: LIAS (MDA_GLEAN10018660, L5M5P7), LIAS (MDA_GLEAN10006876, L5MIK7)
  [[Fe-S] cluster scaffold protein carrying a second [4Fe-4S](2+) cluster] + N(6)-octanoyl-L-lysyl-[protein] + 2 oxidized [2Fe-2S]-[ferredoxin] + 2 S-adenosyl-L-methionine + 4 H(+) = [[Fe-S] cluster scaffold protein] + N(6)-[(R)-dihydrolipoyl]-L-lysyl-[protein] + 4 Fe(3+) + 2 hydrogen sulfide + 2 5'-deoxyadenosine + 2 L-methionine + 2 reduced [2Fe-2S]-[ferredoxin] [RHEA:16585]
